suberin monomers biosynthesis

Organism: Phaseolus vulgaris
Source: CommonbeanCyc enzyme list, placed on PMN pathways by enzyme name (computationally predicted pathway/genome database)

Identifier: PWY-1121
Pathway class: Metabolic Clusters; Plant Cell Structures
Linked pathways: docosanoyl-CoA -> very long chain fatty acid biosynthesis; palmitoyl-CoA -> palmitate biosynthesis II (bacteria and plants); oleoyl-CoA -> oleate biosynthesis I (plants); L-phenylalanine -> L-phenylalanine biosynthesis II
Evidence in the reference record: experimental
References: PMID 19525321

Summary (from the reference record of this pathway):
Suberin is a polymeric plant cell wall constituent mainly found in the epidermal tissues of underground plant parts. Suberin consists of two domains, a polyaromatic and a polyaliphatic domain. The polyaromatics are predominately located within the primary cell wall, and the polyaliphatics are located between the primary cell wall and the plasmalemma. The two domains are supposed to be cross-linked. The exact qualitative and quantitative composition of suberin monomers varies in different species. The major monomers found in the potato tuber polyaliphatics are ω-hydroxyacids (mainly 18-hydroxyoleate) and α,ω-diacids (mainly octadecenedioate). The monomers of the polyaromatics are hydroxycinnamic acids and derivatives. N-feruloyltyramine is a major aromatic monomer found in suberized potato tubers. In addition to the aromatics and aliphatics components, glycerol has been reported a major suberin component in potato. The role of glycerol is proposed to interlink aliphatic monomers, and possibly also to link polyaliphatics to polyaromatics, during suberin polymer assembly. The polymerization step of aromatic monomers has been shown to involve a peroxidase reaction. Note that the biosynthesis of suberin aliphatic monomers shares the same upstream reactions with cutin biosynthesis, and the biosynthesis of aromatics shares the same upstream reactions with lignin biosynthesis. Although both suberin and cutin contain aliphatic monomers, suberin differs from cutin by the chain length of aliphatic monomers, which can range from C16 to C32. The pathway depicted here represents the biosynthesis of the major suberin monomers, namely 18-hydroxyoleate, octadecenedioate, and N-feruloyltyramine, characterized in potato, as well as very long chain aliphatic monomers found in many plants.

Steps:
1. L-phenylalanine => trans-cinnamate + ammonium (EC 4.3.1.25, 4.3.1.24; PHENYLALANINE-AMMONIA-LYASE-RXN)
   enzyme: phenylalanine ammonia-lyase, encoded by Phvul.007G096300, Phvul.007G096100, Phvul.007G150500, Phvul.001G177800, Phvul.001G177700, Phvul.008G289500
2. H+ + trans-cinnamate + dioxygen + NADPH => H2O + NADP+ + 4-coumarate (EC 1.14.13.11; TRANS-CINNAMATE-4-MONOOXYGENASE-RXN)
   enzyme: cinnamate 4-hydroxylase, encoded by Phvul.008G247400, Phvul.007G026000, Phvul.006G079700
3. H+ + 4-coumarate + NADPH + dioxygen => trans-caffeate + H2O + NADP+ (EC 1.14.14.96; RXN-1103)
   no enzyme is linked to this step in the database
4. trans-caffeate + coenzyme A + ATP => (E)-caffeoyl-CoA + AMP + diphosphate (EC 6.2.1.12; RXN-1126)
   no enzyme is linked to this step in the database
5. S-adenosyl-L-methionine + (E)-caffeoyl-CoA => H+ + feruloyl-CoA + S-adenosyl-L-homocysteine (EC 2.1.1.104; CAFFEOYL-COA-O-METHYLTRANSFERASE-RXN)
   enzyme: caffeoyl-CoA O-methyltransferase, encoded by Phvul.002G305200, Phvul.002G017500, Phvul.003G242350, Phvul.005G051900, Phvul.003G242451, Phvul.003G047900, Phvul.004G172600, Phvul.003G242401
6. S-adenosyl-L-methionine + trans-caffeate => H+ + ferulate + S-adenosyl-L-homocysteine (EC 2.1.1.68; RXN-1104)
   enzyme: caffeate O-methyltransferase, encoded by Phvul.002G305200, Phvul.009G044400, Phvul.004G172600
   follows step 3
7. ferulate + ATP + coenzyme A => feruloyl-CoA + AMP + diphosphate (EC 6.2.1.34; 6.2.1.34-RXN)
   no enzyme is linked to this step in the database
8. feruloyl-CoA + tyramine => H+ + N-feruloyltyramine + coenzyme A (EC 2.3.1.110; TYRAMINE-N-FERULOYLTRANSFERASE-RXN)
   no enzyme is linked to this step in the database
   follows step 5
9. oleoyl-CoA + H2O => H+ + oleate + coenzyme A (EC 3.1.2.2; RXN-9666)
   no enzyme is linked to this step in the database
10. oleate + dioxygen + a reduced [NADPH-hemoprotein reductase] => 18-hydroxyoleate + an oxidized [NADPH-hemoprotein reductase] + H2O (EC 1.14.14.80; RXN-16400)
   no enzyme is linked to this step in the database
11. 18-hydroxyoleate + NADP+ => 18-oxo-oleate + NADPH + H+ (EC 1.1.1; RXN-16416)
   enzyme: 18-hydroxyoleate dehydrogenase, encoded by Phvul.007G066200, Phvul.005G159400, Phvul.010G139000, Phvul.003G213000
12. 18-oxo-oleate + NADP+ + H2O => α,ω-9Z-octadecenedioate + NADPH + 2 H+ (EC 1.2.1; RXN-16417)
   no enzyme is linked to this step in the database
13. α,ω-9Z-octadecenedioate + coenzyme A + ATP => ω-carboxy-(9Z)-octadec-9-enoyl-CoA + diphosphate + AMP (EC 6.2.1.3; RXN-16418)
   no enzyme is linked to this step in the database
14. palmitoyl-CoA + H2O => H+ + palmitate + coenzyme A (EC 3.1.2.2; PALMITOYL-COA-HYDROLASE-RXN)
   enzyme: palmitoyl-CoA thioesterase, encoded by Phvul.008G050200, Phvul.002G035500, Phvul.008G065700, Phvul.003G058900, Phvul.010G098200
15. palmitate + dioxygen + a reduced [NADPH-hemoprotein reductase] => 16-hydroxypalmitate + an oxidized [NADPH-hemoprotein reductase] + H2O (EC 1.14.14.80; RXN-16398)
   no enzyme is linked to this step in the database
16. 16-hydroxypalmitate + coenzyme A + ATP => 16-hydroxypalmitoyl-CoA + diphosphate + AMP (EC 6.2.1.3; RXN-16389)
   no enzyme is linked to this step in the database
17. docosanoyl-CoA + NADPH + dioxygen + H+ => 22-hydroxy-docosanoyl-CoA + NADP+ + H2O (EC 1.14.13; RXN-12155)
   no enzyme is linked to this step in the database
18. 22-hydroxy-docosanoyl-CoA + NADP+ => 22-oxo-docosanoyl-CoA + NADPH + H+ (EC 1.1.1; RXN-12156)
   no enzyme is linked to this step in the database
19. 22-oxo-docosanoyl-CoA + NADP+ + H2O => 22-carboxy-docosanoyl-CoA + NADPH + 2 H+ (EC 1.2.1; RXN-12157)
   no enzyme is linked to this step in the database

Genes (27): Phvul.007G096300, Phvul.007G096100, Phvul.007G150500, Phvul.001G177800, Phvul.001G177700, Phvul.008G289500, Phvul.008G247400, Phvul.007G026000, Phvul.006G079700, Phvul.002G305200, Phvul.002G017500, Phvul.003G242350, Phvul.005G051900, Phvul.003G242451, Phvul.003G047900, Phvul.004G172600, Phvul.003G242401, Phvul.009G044400, Phvul.007G066200, Phvul.005G159400, Phvul.010G139000, Phvul.003G213000, Phvul.008G050200, Phvul.002G035500, Phvul.008G065700, Phvul.003G058900, Phvul.010G098200
